A KEGG organism pathway
Organism: Porphyromonas endodontalis (Prokaryotes > Bacteria > Bacteroidota > Porphyromonas)
Projected from a reference pathway through KEGG orthologs, so not all of it need apply to this organism.

## Interactions and regulation (reference wiring, genes placed by orthology)
* LA319_04770 [MMAB] activates Cob(II)alamin by binding.
* Cobamide coenzyme activates mutA/scpA.
* Cobamide coenzyme binds meaB.
* meaB binds mutA/scpA.

## Genes
* LA319_04770: cob(I)yrinic acid a,c-diamide adenosyltransferase [K00798; EC 2.5.1.17]
* meaB (LA319_01735): methylmalonyl Co-A mutase-associated GTPase MeaB [K07588; EC 3.6.5.-]
* mutA (LA319_06815): methylmalonyl-CoA mutase small subunit [K01847; EC 5.4.99.2]
* scpA (LA319_06820): methylmalonyl-CoA mutase [K01847; EC 5.4.99.2]

This pathway is Cobalamin transport and metabolism - Porphyromonas endodontalis.
KEGG pathway pend04980
Class: Organismal Systems > Digestive system
